Hypertrophic cardiomyopathy - Miniopterus natalensis (Natal long-fingered bat)
KEGG pathway mna05410
Organism: Miniopterus natalensis (Natal long-fingered bat) (Eukaryotes > Animals > Mammals > Chiroptera)
Projected from a reference pathway through KEGG orthologs, so not all of it need apply to this organism.
Class: Human Diseases > Cardiovascular disease

Interactions and regulation (reference wiring, genes placed by orthology)
LAMA2/LAMA1 binds DAG1.
DAG1 binds DAG1.
ITGB1 group (ITGB1, ITGB3, ITGB4, ITGB5, ITGB6, ITGB7, ITGB8) binds ACTB/ACTG1.
SSPN binds the complex of SGCD + SGCG/SGCZ + SGCB + SGCA/SGCE.
DTNA binds the complex of SNTA1/SNTB2/SNTB1 + NOS1.
CAV3 binds NOS1.
TNNC1 binds TNNI3 and TNNT2/107535978 [TNNT2].
TNNT2/107535978 [TNNT2] binds TNNI3 and TPM1 group (TPM1, TPM2, TPM3, TPM4).
TNNI3 binds ACTA1/ACTC1.
ACTA1/ACTC1 binds TPM1 group and MYH6/107531658 [MYH6_7].
MYH6/107531658 [MYH6_7] binds MYL3 and MYL2.
MYBPC3 binds MYH6/107531658 [MYH6_7].

Genes
ACE (107531049): angiotensin-converting enzyme [K01283; EC 3.4.15.1]
TNF (107538974): tumor necrosis factor [K03156]
CACNA1C (107546425): voltage-dependent L-type calcium channel subunit alpha-1C isoform X1 [K04850]
CACNA1D (107534931): voltage-dependent L-type calcium channel subunit alpha-1D isoform X1 [K04851]
CACNA1F (107541372): LOW QUALITY PROTEIN: voltage-dependent L-type calcium channel subunit alpha-1F [K04853]
CACNA1S (107536018): voltage-dependent L-type calcium channel subunit alpha-1S [K04857]
CACNA2D1 (107527170): voltage-dependent calcium channel subunit alpha-2/delta-1 [K04858]
CACNA2D2 (107540175): voltage-dependent calcium channel subunit alpha-2/delta-2 [K04859]
CACNA2D3 (107530629): voltage-dependent calcium channel subunit alpha-2/delta-3 [K04860]
CACNA2D4 (107546422): voltage-dependent calcium channel subunit alpha-2/delta-4 [K04861]
CACNB1 (107529017): voltage-dependent L-type calcium channel subunit beta-1 [K04862]
CACNB2 (107537293): voltage-dependent L-type calcium channel subunit beta-2 isoform X1 [K04863]
CACNB3 (107528234): voltage-dependent L-type calcium channel subunit beta-3 isoform X1 [K04864]
CACNB4 (107531651): voltage-dependent L-type calcium channel subunit beta-4 isoform X1 [K04865]
CACNG1 (107531121): voltage-dependent calcium channel gamma-1 subunit [K04866]
CACNG2 (107545336): voltage-dependent calcium channel gamma-2 subunit [K04867]
CACNG3 (107544760): voltage-dependent calcium channel gamma-3 subunit [K04868]
CACNG4 (107530945): voltage-dependent calcium channel gamma-4 subunit [K04869]
CACNG5 (107538307): voltage-dependent calcium channel gamma-5 subunit [K04870]
CACNG6 (107540425): voltage-dependent calcium channel gamma-6 subunit [K04871]
CACNG7 (107540464): voltage-dependent calcium channel gamma-7 subunit [K04872]
107527206: ryanodine receptor 2 [K04962]
RYR2 (107542403): ryanodine receptor 2 [K04962]
IL6 (107540295): interleukin-6 [K05405]
IGF1 (107545147): insulin-like growth factor I isoform X1 [K05459]
LAMA2 (107530937): laminin subunit alpha-2 [K05637]
LAMA1 (107535878): laminin subunit alpha-1 [K05637]
ACTB (107537600): actin, cytoplasmic 1 [K05692]
ACTG1 (107539076): actin, cytoplasmic 2 [K05692]
ITGB1 (107525073): integrin beta-1 [K05719]
SLC8A3 (107536251): sodium/calcium exchanger 3 isoform X1 [K05849]
SLC8A2 (107540036): sodium/calcium exchanger 2 [K05849]
SLC8A1 (107541794): sodium/calcium exchanger 1 isoform X1 [K05849]
ATP2A3 (107528003): sarcoplasmic/endoplasmic reticulum calcium ATPase 3 [K05853; EC 7.2.2.10]
ATP2A2 (107529595): sarcoplasmic/endoplasmic reticulum calcium ATPase 2 [K05853; EC 7.2.2.10]
ATP2A1 (107541012): sarcoplasmic/endoplasmic reticulum calcium ATPase 1 [K05853; EC 7.2.2.10]
TNNC1 (107534791): troponin C, slow skeletal and cardiac muscles isoform X1 [K05865]
DAG1 (107529453): dystroglycan [K06265]
ITGA2B (107528854): integrin alpha-IIb [K06476]
ITGA1 (107526271): integrin alpha-1-like [K06480]
ITGA2 (107527140): integrin alpha-2 [K06481]
ITGA3 (107539175): integrin alpha-3 [K06482]
ITGA4 (107546708): integrin alpha-4 [K06483]
ITGA5 (107541067): integrin alpha-5 [K06484]
ITGA6 (107530895): integrin alpha-6 isoform X1 [K06485]
ITGAV (107536679): integrin alpha-V isoform X1 [K06487]
ITGB3 (107530883): integrin beta-3 [K06493]
ITGB4 (107536630): integrin beta-4 isoform X1 [K06525]
ITGA7 (107538226): integrin alpha-7 isoform X1 [K06583]
ITGA8 (107530252): integrin alpha-8 [K06584]
ITGA10 (107529098): integrin alpha-10 isoform X1 [K06586]
ITGA11 (107525841): integrin alpha-11 isoform X1 [K06587]
ITGB5 (107527350): integrin beta-5 [K06588]
ITGB6 (107523936): integrin beta-6 [K06589]
ITGB7 (107528299): integrin beta-7 [K06590]
ITGB8 (107540309): integrin beta-8 [K06591]
PRKAA2 (107530645): 5'-AMP-activated protein kinase catalytic subunit alpha-2 [K07198; EC 2.7.11.31]
PRKAA1 (107545893): 5'-AMP-activated protein kinase catalytic subunit alpha-1 [K07198; EC 2.7.11.31]
PRKAB1 (107528511): 5'-AMP-activated protein kinase subunit beta-1 isoform X1 [K07199]
PRKAB2 (107543870): 5'-AMP-activated protein kinase subunit beta-2 [K07199]
PRKAG3 (107524851): 5'-AMP-activated protein kinase subunit gamma-3 [K07200]
PRKAG2 (107524897): 5'-AMP-activated protein kinase subunit gamma-2 isoform X1 [K07200]
PRKAG1 (107528241): 5'-AMP-activated protein kinase subunit gamma-1 isoform X1 [K07200]
DES (107524828): desmin [K07610]
TPM3 (107543812): tropomyosin alpha-3 chain isoform X1 [K09290]
AGT (107524243): angiotensinogen [K09821]
MYL2 (107529566): myosin regulatory light chain 2, ventricular/cardiac muscle isoform [K10351]
TPM1 (107533720): tropomyosin alpha-1 chain [K10373]
TPM2 (107545025): tropomyosin beta chain isoform X1 [K10374]
TPM4 (107534317): tropomyosin alpha-4 chain isoform X1 [K10375]
TNNI3 (107541326): troponin I, cardiac muscle [K12044]
107535978: troponin T, cardiac muscle-like [K12045]
TNNT2 (107535979): troponin T, cardiac muscle [K12045]
ACTA1 (107524226): actin, alpha skeletal muscle [K12314]
ACTC1 (107543021): actin, alpha cardiac muscle 1 [K12314]
SGCD (107537584): delta-sarcoglycan [K12563]
SGCG (107526943): gamma-sarcoglycan [K12564]
SGCA (107539161): alpha-sarcoglycan [K12565]
SGCB (107532587): beta-sarcoglycan [K12566]
TTN (107535206): titin [K12567; EC 2.7.11.1]
MYBPC3 (107530269): myosin-binding protein C, cardiac-type [K12568]
EMD (107545549): emerin [K12569]
LMNA (107543855): lamin [K12641]
MYL3 (107529383): myosin light chain 3 [K12749]
CAV3 (107534781): caveolin-3 [K12959]
NOS1 (107528483): nitric oxide synthase, brain [K13240; EC 1.14.13.39]
TGFB1 (107534176): transforming growth factor beta-1 [K13375]
TGFB2 (107543622): transforming growth factor beta-2 isoform X1 [K13376]
TGFB3 (107533843): transforming growth factor beta-3 isoform X1 [K13377]
EDN1 (107530403): endothelin-1 [K16366]
107531658: myosin-7-like [K17751]
MYH6 (107531708): myosin-6 isoform X1 [K17751]
SSPN (107525256): sarcospan isoform X1 [K22194]
SNTA1 (107527801): alpha-1-syntrophin [K24063]
SNTB2 (107527863): beta-2-syntrophin [K24064]
SNTB1 (107533127): beta-1-syntrophin [K24064]
DTNA (107524162): dystrobrevin alpha isoform X1 [K26998]
SGCE (107541697): epsilon-sarcoglycan isoform X1 [K27061]
SGCZ (107534043): zeta-sarcoglycan [K27062]
